Non-phosphorylated Entner-Doudoroff pathway in Labrenzia CP4

Genome GCF_001579905.1 (Alphaproteobacteria); 10 of 11 orthologous groups present.

- Gdh, Glucose 1-dehydrogenase (COG1063; EC 1.1.1.47): ACP90_RS17670 (WP_062489103.1, 346 aa), ACP90_RS20940 (WP_031269605.1, 340 aa)
- Gld, Glucose 1-dehydrogenase (COG2303; EC 1.1.5.9): ACP90_RS03220 (WP_062486748.1, 494 aa), ACP90_RS03230 (WP_062486752.1, 530 aa), ACP90_RS04120 (WP_062486924.1, 539 aa), ACP90_RS10265 (WP_023000692.1, 523 aa), ACP90_RS22050 (WP_062490069.1, 538 aa), ACP90_RS23880 (WP_062490418.1, 552 aa)
- Gnl, Gluconolactonase (COG3386; EC 3.1.1.17): ACP90_RS01930 (WP_062486385.1, 281 aa), ACP90_RS05450 (WP_062487184.1, 279 aa), ACP90_RS09845 (WP_062488217.1, 296 aa)
- GntK, Gluconate kinase (COG3265; EC 2.7.1.12): ACP90_RS19710 (WP_062489539.1, 185 aa)
- GntF, Gluconate kinase (COG1070; EC 2.7.1.12): ACP90_RS04115 (WP_201030452.1, 503 aa), ACP90_RS11070 (WP_062488366.1, 460 aa), ACP90_RS26840 (WP_062491091.1, 483 aa)
- Gad, Gluconate dehydratase (COG4948; EC 4.2.1.39): ACP90_RS03600 (WP_062486810.1, 368 aa), ACP90_RS03830 (WP_062486865.1, 367 aa), ACP90_RS06995 (WP_062487562.1, 398 aa), ACP90_RS08260 (WP_062491459.1, 387 aa), ACP90_RS10075 (WP_055655302.1, 327 aa), ACP90_RS11015 (WP_062488361.1, 390 aa), ACP90_RS22060 (WP_062490073.1, 403 aa), ACP90_RS24210 (WP_062490490.1, 382 aa), ACP90_RS26445 (WP_062490996.1, 367 aa)
- CutA, Glyceraldehyde dehydrogenase large chain (COG1529; EC 1.2.99.8): ACP90_RS02685 (WP_062486634.1, 728 aa), ACP90_RS09995 (WP_062488230.1, 765 aa), ACP90_RS14200 (WP_022998541.1, 786 aa), ACP90_RS14580 (WP_062488737.1, 806 aa), ACP90_RS21245 (WP_055658238.1, 793 aa), ACP90_RS25990 (WP_062490878.1, 748 aa), ACP90_RS26010 (WP_062490882.1, 724 aa)
- CutB, Glyceraldehyde dehydrogenase medium chain (COG1319; EC 1.2.99.8): ACP90_RS14205 (WP_022998542.1, 265 aa), ACP90_RS14570 (WP_062488736.1, 288 aa), ACP90_RS21255 (WP_062489895.1, 277 aa)
- CutC, Glyceraldehyde dehydrogenase small chain (COG2080; EC 1.2.99.8): ACP90_RS02680 (WP_023002833.1, 153 aa), ACP90_RS14195 (WP_062488699.1, 163 aa), ACP90_RS14575 (WP_062491642.1, 166 aa), ACP90_RS21250 (WP_062489893.1, 166 aa), ACP90_RS25985 (WP_062490876.1, 148 aa), ACP90_RS26005 (WP_062490880.1, 153 aa)
- GckA, Glycerate 2-kinase (COG2379; EC 2.7.1.165): ACP90_RS03250 (WP_062486756.1, 423 aa), ACP90_RS05605 (WP_062487228.1, 418 aa), ACP90_RS08295 (WP_286145747.1, 423 aa)
Not found in this genome: GarK (COG1929)
